L-arginine biosynthesis II (acetyl cycle)

Organism: Zea mays NC358
Source: MaizeGDB_E2P2_NC358 E2P2 pathway table (computationally predicted pathway/genome database)

Identifier: ARGSYNBSUB-PWY
Pathway class: L-arginine Biosynthesis
Linked pathways: L-glutamate -> L-glutamate Biosynthesis
Evidence in the reference record: computational

Summary (from the reference record of this pathway):
In bacteria, fungi and plants, arginine is synthesized from ornithine. Ornithine can be formed either from the liner pathway (arginine biosynthesis I (via L-ornithine)), or from the cyclic pathway (depicted here). In the linear pathway, acetylornithine deacetylase (NAOD) is required for releasing ornithine from acetylornithine. NAOD activity has not been reported in plants. In the cyclic pathway, acetylornithine:N-acetylglutamate actyltransferase is required for releasing ornithine from acetylornithine. Arabidopsis homologs have been identified for catalyzing each of the steps in arginine biosynthesis. Yet, none has been demonstrated with enzyme activity experimentally.

Reactions in order:
1. acetyl-CoA + L-glutamate => N-acetyl-L-glutamate + coenzyme A + H+ (EC 2.3.1.1; N-ACETYLTRANSFER-RXN)
   enzyme: amino-acid N-acetyltransferase, encoded by Zm00037ab013050, Zm00037ab090670, Zm00037ab161860, Zm00037ab206680, Zm00037ab287810, Zm00037ab288290, Zm00037ab329630, Zm00037ab330060, Zm00037ab358300, Zm00037ab373350, Zm00037ab408350
2. N-acetyl-L-glutamate + ATP => N-acetylglutamyl-phosphate + ADP (EC 2.7.2.8; ACETYLGLUTKIN-RXN)
   enzyme: acetylglutamate kinase, encoded by Zm00037ab074660, Zm00037ab188020
   follows step 5
3. H+ + N-acetylglutamyl-phosphate + NADPH => N-acetyl-L-glutamate 5-semialdehyde + NADP+ + phosphate (EC 1.2.1.38; N-ACETYLGLUTPREDUCT-RXN)
   enzyme: N-acetyl-gamma-glutamyl-phosphate reductase, encoded by Zm00037ab051870
4. L-glutamate + N-acetyl-L-glutamate 5-semialdehyde <=> N-acetyl-L-ornithine + 2-oxoglutarate (EC 2.6.1.11; ACETYLORNTRANSAM-RXN)
   enzyme: acetylornithine transaminase, encoded by Zm00037ab269280
5. L-glutamate + N-acetyl-L-ornithine => N-acetyl-L-glutamate + L-ornithine (EC 2.3.1.35; GLUTAMATE-N-ACETYLTRANSFERASE-RXN)
   enzyme: glutamate N-acetyltransferase, encoded by Zm00037ab013050
6. 2 ATP + L-glutamine + hydrogen carbonate + H2O => L-glutamate + carbamoyl phosphate + 2 ADP + phosphate + 2 H+ (EC 6.3.5.5; CARBPSYN-RXN)
   enzyme: carbamoyl-phosphate synthase (glutamine-hydrolyzing), encoded by Zm00037ab160910, Zm00037ab190180, Zm00037ab255140, Zm00037ab361140
7. L-ornithine + carbamoyl phosphate <=> H+ + L-citrulline + phosphate (EC 2.1.3.3; ORNCARBAMTRANSFER-RXN)
   enzyme: ornithine carbamoyltransferase, encoded by Zm00037ab126510, Zm00037ab190010, Zm00037ab254900, Zm00037ab364490, Zm00037ab407000, Zm00037ab423750
   follows step 5
8. L-aspartate + L-citrulline + ATP => H+ + L-arginino-succinate + diphosphate + AMP (EC 6.3.4.5; ARGSUCCINSYN-RXN)
   enzyme: argininosuccinate synthase, encoded by Zm00037ab416120
9. L-arginino-succinate => L-arginine + fumarate (EC 4.3.2.1; ARGSUCCINLYA-RXN)
   enzyme: argininosuccinate lyase, encoded by Zm00037ab399900

Genes (27): Zm00037ab013050, Zm00037ab090670, Zm00037ab161860, Zm00037ab206680, Zm00037ab287810, Zm00037ab288290, Zm00037ab329630, Zm00037ab330060, Zm00037ab358300, Zm00037ab373350, Zm00037ab408350, Zm00037ab074660, Zm00037ab188020, Zm00037ab051870, Zm00037ab269280, Zm00037ab160910, Zm00037ab190180, Zm00037ab255140, Zm00037ab361140, Zm00037ab126510, Zm00037ab190010, Zm00037ab254900, Zm00037ab364490, Zm00037ab407000, Zm00037ab423750, Zm00037ab416120, Zm00037ab399900
